L-homocysteine biosynthesis in Leptospira ognonensis

Class: Amino-acid biosynthesis. Proteins placed by automatic annotation (unreviewed entries).

Sub-pathway: L-homocysteine from S-adenosyl-L-homocysteine
Step 1 of 1: adenosylhomocysteinase (EC 3.13.2.1). Genes: ahcY (EHQ58_04665, A0A4R9KAT0)
  S-adenosyl-L-homocysteine + H2O = L-homocysteine + adenosine [RHEA:21708]
